EMBL GEMs Desulfocarbo indianensis SCBM: Exchange and demand reactions
Organism: Desulfocarbo indianensis SCBM
128 reactions.

Boundary reactions, extracellular space, both ways: D-Glucose; H2O; H+; 2-Phosphoglycolate; L-Leucine; 3-Methylbutanoic acid; L-alanine-D-glutamate-meso-2,6-diaminoheptanedioate; 4-Aminobenzoate; L-Alanine; Chloride; L-Arabinose; Acetoacetate; Acetaldehyde; Acetate; Phosphate; Adenosine; Ammonium; 2-Oxoglutarate; L-Malate; L-Cysteine; L-Threonine; Maltose; Fe3+; Ornithine; L-Aspartate; Potassium; L-Proline; Methanol; R R 2 3 Butanediol; Butanol; Butyrate (n-C4:0); Benzoate; Calcium; Catechol; Citrate; Magnesium; Mn2+; Co2+; Zinc; Succinate; Formate; Oxalate; CO2; Cu2+; O2; L-Glutamate; Cytidine; Deoxyadenosine; Decanoate (n-C10:0); Deoxycytidine; 2-Dehydro-3-deoxy-D-gluconate; Dihydroxyacetone; D-Lactate; Deoxyuridine; D-Galacturonate; Ethanesulfonate; Ethanol; H2; Fe2+; Enterochelin; Fe-enterobactin; D-Fructose; Fumarate; Sn-Glycero-3-phosphoethanolamine; Glycerophosphoglycerol; D-Galactose; Beta D-Galactose; D-Glucuronate; Glycine betaine; Glycolate; Glycerol; 4-Amino-4-deoxy-L-arabinose modified core oligosaccharide lipid A (G. metallireducens, variant 1); 4-Amino-4-deoxy-L-arabinose modified core oligosaccharide lipid A (G. metallireducens, variant 2); Guanine; Hydrogen sulfide; L-Histidine; 4-Hydroxyphenylacetate; Hypoxanthine; Hexanoate (n-C6:0); Indole 3 acetaldehyde; L-Isoleucine; KDO(2)-lipid IV(A); KDO(2)-lipid (A); L-Lactate; Maltoheptaose; D-Mannose 1-phosphate; D-Mannose 6-phosphate; Melibiose; L methionine R oxide; Molybdate; Undecaprenyl diphosphate; Methanesulfonate; Nitrite; Nitrate; Nitric oxide; Uridine; Undecaprenyl diphosphate galactose-rhamnose-mannose-abequose-acetyl; Octanoate (n-C8:0); Phenylacetic acid; (R)-Pantothenate; Propionate (n-C3:0); Putrescine; Pyruvate; Sulfate; L-Valine; Raffinose; Spermidine; Urea; D-Ribose; Salmochelin-S4-Fe-III; Salmochelin-S4; D-Sorbitol; Sulfur; Sucrose; Thiamin; Thymidine; Toluene; Trehalose; Undecaprenyl phosphate; Xanthine; Xanthosine; D-Xylose.

Boundary reactions, cytosol, leaves the system: 2-Octaprenyl-6-hydroxyphenol; 4-Hydroxy-benzyl alcohol; 5'-deoxyribose; Bis-molybdopterin guanine dinucleotide; Lipoate (protein bound); Siroheme.